Butanoate metabolism in Aquisalibacillus elongatus

Class: Lipid metabolism. Proteins placed by automatic annotation (unreviewed entries).

Other members. Genes: EDC24_1263 (A0A3N5C6X6)
